Organism: Magnolia biondii
Source: MapMan bin assignment (PLAZA 5.0)

De novo biosynthesis (10):
MBI03_g13828_MAGBIO, MBI06_g04395_MAGBIO, MBI07_g22390_MAGBIO, MBI07_g30188_MAGBIO, MBI10_g30430_MAGBIO, MBI17_g19523_MAGBIO, MBI17_g43655_MAGBIO, MBI18_g24948_MAGBIO, MBI18_g25770_MAGBIO, MBI18_g45606_MAGBIO

Salvage pathway (6):
MBI07_g15326_MAGBIO, MBI10_g08623_MAGBIO, MBI10_g39499_MAGBIO, MBI10_g45354_MAGBIO, MBI14_g09010_MAGBIO, MBI14_g29294_MAGBIO

Phosphotransfers (2):
MBI17_g20185_MAGBIO, MBI12_g20402_MAGBIO

Catabolism (9):
MBI02_g13007_MAGBIO, MBI05_g36782_MAGBIO, MBI08_g05402_MAGBIO, MBI15_g10513_MAGBIO, MBI15_g27827_MAGBIO, MBI15_g31580_MAGBIO, MBI16_g17455_MAGBIO, MBI16_g27581_MAGBIO, MBI19_g09384_MAGBIO

MapMan bin: Nucleotide metabolism > pyrimidines
Identifier: 6.2
Parent bin: Nucleotide metabolism
Child terms with annotated genes: Nucleotide metabolism > pyrimidines > de novo biosynthesis (10); Nucleotide metabolism > pyrimidines > salvage pathway (6); Nucleotide metabolism > pyrimidines > phosphotransfers (2); Nucleotide metabolism > pyrimidines > catabolism (9)
